Organism: Dioscorea dumetorum
Source: MapMan bin assignment (PLAZA 5.0)

Genes assigned to this bin (3):
- DDU082G0038
- DDU272G0162
- DDU479G0025

MapMan bin: Lipid metabolism > fatty acid biosynthesis > acetyl-CoA generation > plastidial pyruvate dehydrogenase complex > dihydrolipoamide dehydrogenase component E3
Identifier: 5.1.2.2.3
Parent bin: Lipid metabolism > fatty acid biosynthesis > acetyl-CoA generation > plastidial pyruvate dehydrogenase complex
